Upstream protein: Ccr4
Organism: Mus musculus (translated from human by orthology)
Modification: phosphorylation
Evidence: text mining, prediction, high-throughput screens or automatic expansion of pathway diagrams; not curated as such by hand; the effect may be indirect
Protein name: C-C chemokine receptor type 4

Proteins and sites reported downstream:
- Esr1: Ser171 [REACH; PMID 24878609]